UMP biosynthesis via de novo pathway in Pseudonocardia sediminis

Class: Pyrimidine metabolism. Proteins placed by automatic annotation (unreviewed entries).

Sub-pathway: (S)-dihydroorotate from bicarbonate
Step 1 of 3: carbamoyl-phosphate synthase (glutamine-hydrolyzing) (EC 6.3.5.5); glutaminase (EC 3.5.1.2). Genes: carA (EV383_3085, A0A4Q7UWQ9)
  hydrogencarbonate + L-glutamine + 2 ATP + H2O = carbamoyl phosphate + L-glutamate + 2 ADP + phosphate + 2 H(+) [RHEA:18633]
  L-glutamine + H2O = L-glutamate + NH4(+) [RHEA:15889]
Step 1 of 3: carbamoyl-phosphate synthase (glutamine-hydrolyzing) (EC 6.3.5.5); carbamoyl-phosphate synthase (ammonia) (EC 6.3.4.16). Genes: carB (EV383_3086, A0A4Q7UWH3)
  hydrogencarbonate + L-glutamine + 2 ATP + H2O = carbamoyl phosphate + L-glutamate + 2 ADP + phosphate + 2 H(+) [RHEA:18633]
  hydrogencarbonate + NH4(+) + 2 ATP = carbamoyl phosphate + 2 ADP + phosphate + 2 H(+) [RHEA:18029]
Step 2 of 3: aspartate carbamoyltransferase (EC 2.1.3.2). Genes: pyrB (EV383_3083, A0A4Q7V0T0)
  carbamoyl phosphate + L-aspartate = N-carbamoyl-L-aspartate + phosphate + H(+) [RHEA:20013]
Step 3 of 3: dihydroorotase (EC 3.5.2.3). Genes: pyrC (EV383_3084, A0A4Q7UYJ7)
  (S)-dihydroorotate + H2O = N-carbamoyl-L-aspartate + H(+) [RHEA:24296]

Sub-pathway: orotate from (S)-dihydroorotate (quinone route)
Step 1 of 1: dihydroorotate dehydrogenase (quinone) (EC 1.3.5.2). Genes: pyrD (EV383_0501, A0A4Q7UQ76)
  (S)-dihydroorotate + a quinone = orotate + a quinol [RHEA:30187]

Sub-pathway: UMP from orotate
Step 1 of 2: orotate phosphoribosyltransferase (EC 2.4.2.10). Genes: pyrE (EV383_6058, A0A4Q7V672)
  orotidine 5'-phosphate + diphosphate = orotate + 5-phospho-alpha-D-ribose 1-diphosphate [RHEA:10380]
Step 2 of 2: orotidine-5'-phosphate decarboxylase (EC 4.1.1.23). Genes: pyrF (EV383_3087, A0A4Q7UW22)
  orotidine 5'-phosphate + H(+) = UMP + CO2 [RHEA:11596]
